EXOSC4
Organism: Homo sapiens
Evidence: text mining, prediction, high-throughput screens or automatic expansion of pathway diagrams; not curated as such by hand
Identifier: Q9NPD3
Protein name: Exosome complex component RRP41

Text-mined or predicted regulation:
E2F4 (Transcription factor E2F4) regulates transcription of EXOSC4 [ARACNe-GTEx, HTRIdb, PAZAR, DoRothEA confidence D; PMID 17531812]
Transcription factors without a cited paper, each regulates transcription of EXOSC4: EGR1, GATA2, HNF4A, STAT1 [PAZAR, DoRothEA confidence D]; ELK1 [HOCOMOCO, JASPAR, ReMap, DoRothEA confidence C]; ETS1 [JASPAR, PAZAR, DoRothEA confidence C]; GABPA, STAT3 [ENCODE-proximal]; TP53 [ARACNe-GTEx, PAZAR, DoRothEA confidence D]; ZBTB11 [ReMap, DoRothEA confidence D]